Organism: Capsicum annuum
Source: CannuumCyc enzyme list, placed on PMN pathways by enzyme name (computationally predicted pathway/genome database)

Reactions in order:
1. ATP + 5-phospho-α-D-ribose 1-diphosphate <=> 1-(5-phospho-β-D-ribosyl)-ATP + diphosphate (EC 2.4.2.17)
   enzyme: ATP phosphoribosyltransferase, encoded by CA00g71820, CA08g14180
2. 1-(5-phospho-β-D-ribosyl)-ATP + H2O => 1-(5-phospho-β-D-ribosyl)-AMP + diphosphate + H+ (EC 3.6.1.31)
   no enzyme is linked to this step in the database
3. 1-(5-phospho-β-D-ribosyl)-AMP + H2O => 1-(5-phospho-β-D-ribosyl)-5-[(5-phosphoribosylamino)methylideneamino]imidazole-4-carboxamide (EC 3.5.4.19)
   no enzyme is linked to this step in the database
4. 1-(5-phospho-β-D-ribosyl)-5-[(5-phosphoribosylamino)methylideneamino]imidazole-4-carboxamide => phosphoribulosylformimino-AICAR-phosphate (EC 5.3.1.16)
   enzyme: 1-(5-phosphoribosyl)-5-[(5-phosphoribosylamino)methylideneamino]imidazole-4-carboxamide isomerase, encoded by CA05g20770
5. phosphoribulosylformimino-AICAR-phosphate + L-glutamine => H+ + L-glutamate + D-erythro-1-(imidazol-4-yl)-glycerol 3-phosphate + 5-amino-1-(5-phospho-D-ribosyl)imidazole-4-carboxamide (EC 4.3.2.10)
   enzyme: imidazole glycerol phosphate synthase, encoded by CA00g16350, CA07g19720
6. D-erythro-1-(imidazol-4-yl)-glycerol 3-phosphate => 3-(imidazol-4-yl)-2-oxopropyl phosphate + H2O (EC 4.2.1.19)
   enzyme: imidazoleglycerol-phosphate dehydratase, encoded by CA03g17420
7. 3-(imidazol-4-yl)-2-oxopropyl phosphate + L-glutamate <=> L-histidinol phosphate + 2-oxoglutarate (EC 2.6.1.9)
   enzyme: histidinol-phosphate aminotransferase, encoded by CA01g30100, CA05g04630
8. L-histidinol phosphate + H2O => histidinol + phosphate (EC 3.1.3.15; location: periplasm (sensu Gram-negative Bacteria), cytosol)
   enzyme: histidinol-phosphatase, encoded by CA00g71950
9. histidinol + NAD+ <=> H+ + histidinal + NADH (EC 1.1.1.23)
   enzyme: histidinol dehydrogenase, encoded by CA02g13200
10. histidinal + NAD+ + H2O => 2 H+ + L-histidine + NADH (EC 1.1.1.23)
   enzyme: histidinal dehydrogenase, encoded by CA02g13200

Genes (10): CA00g71820, CA08g14180, CA05g20770, CA00g16350, CA07g19720, CA03g17420, CA01g30100, CA05g04630, CA00g71950, CA02g13200

The pathway described above is: L-histidine biosynthesis

Identifier: HISTSYN-PWY
Pathway class: L-histidine Biosynthesis
Linked pathways: 5-amino-1-(5-phospho-D-ribosyl)imidazole-4-carboxamide -> Inosine-5'-phosphate Biosynthesis; 5-phospho-α-D-ribose 1-diphosphate -> PRPP biosynthesis
Evidence in the reference record: experimental

Summary (from the reference record of this pathway):
The pathway in plants is essentially the same as that operating in microorganisms. However, there are a few noteworthy differences between the plant enzymes and the microbial enzymes: 1) the second and third steps are catalyzed by a single bifunctional enzyme in plants. 2) the fifth step, conversion of phosphoribulosylformimino-AICAR-phosphate (BBM III) to D-erythro-1-(imidazol-4-yl)-glycerol 3-phosphate (IGP) and 5-amino-1-(5-phospho-D-ribosyl)imidazole-4-carboxamide (AICAR), requires two catalytic functions, including the transfer of an amide from L-glutamine, and a cyclization reaction. In prokaryotes, these two catalytic activities are encoded by two genes whose proteins form a complex. In yeast and plants, this conversion is catalyzed by a bifunctional enzyme. 3) like the yeast enzyme but unlike the E. coli enzyme, the plant imidazoleglycerol-phosphate dehydratase is a monofunctional enzyme lacking the histidinol phosphatase activity. In all organisms operating the pathway, the enzyme catalyzing the first step is feedback-inhibited by L-histidine. In plants, the entire pathway is located inside the chloroplast. Plant histidine biosynthesis has been recently reviewed in [PMID 16547652]. The overall level of histidine present in Arabidopsis plants seems to be controlled by the activity of the first enzyme in the pathway because overexpression of either AT1G58080 or AT1G09795 increases the total free histidine content measured in the rosette leaves of Arabidopsis plants. Meanwhile, overexpression of seven downstream genes in the pathway fails to increase the histidine levels [PMID 19486323].
